Target: TNFRSF10A
Organism: Homo sapiens
Evidence: text mining, prediction, high-throughput screens or automatic expansion of pathway diagrams; not curated as such by hand
Identifier: O00220
Protein name: Tumor necrosis factor receptor superfamily member 10A

Text-mined or predicted regulation:
REL (Proto-oncogene c-Rel) induces transcription of TNFRSF10A [GEREDB; PMID 11350953, 12615723]
Transcription factors without a cited paper, each regulates transcription of TNFRSF10A: CEBPA, CTCF, EGR1, GATA2, HNF4A [PAZAR, DoRothEA confidence D]; E2F2, MYB, SP1 [RegNetwork, TRED, DoRothEA confidence D]; RUNX1 [ARACNe-GTEx, PAZAR, DoRothEA confidence D]